A KEGG organism pathway
Organism: Cupriavidus nantongensis (Prokaryotes > Bacteria > Betaproteobacteria > Cupriavidus)
Derived from the reference map by orthology, which does not show that the pathway is active here.

Genes
  A2G96_30005: flagellar hook-basal body complex protein FliE [K02408]
  A2G96_30010: flagellar M-ring protein FliF [K02409]
  fliG (A2G96_30015): flagellar motor switch protein FliG [K02410]
  A2G96_30020: flagellar assembly protein FliH [K02411]
  A2G96_30025: flagellar protein export ATPase FliI [K02412; EC 7.4.2.8]
  A2G96_30030: flagellar export protein FliJ [K02413]
  A2G96_30035: flagellar hook-length control protein [K02414]
  A2G96_22865: flagellar basal body-associated protein FliL [K02415]
  fliM (A2G96_22860): flagellar motor switch protein FliM [K02416]
  A2G96_22855: flagellar motor switch protein FliN [K02417]
  A2G96_22850: flagellar biosynthesis protein FliO [K02418]
  fliP (A2G96_22845): flagellar biosynthetic protein FliP [K02419]
  A2G96_22840: EscS/YscS/HrcS family type III secretion system export apparatus protein [K02420]
  A2G96_22835: flagellar biosynthetic protein FliR [K02421]
  A2G96_21910: flagellar biosynthesis protein FlhE [K03516]
  A2G96_21890: flagellar biosynthesis protein FlhA [K02400]
  A2G96_21885: flagellar biosynthetic protein FlhB [K02401]
  A2G96_21935: flagellar biosynthesis protein FlgA [K02386]
  A2G96_21940: flagellar biosynthesis protein FlgB [K02387]
  flgC (A2G96_21945): flagellar basal body rod protein FlgC [K02388]
  A2G96_21950: flagellar biosynthesis protein FlgD [K02389]
  flgE (A2G96_21955): flagellar biosynthesis protein FlgE [K02390]
  flgF (A2G96_21960): flagellar biosynthesis protein FlgF [K02391]
  flgG (A2G96_21965): flagellar basal-body rod protein FlgG [K02392]
  A2G96_21970: flagellar basal body L-ring protein [K02393]
  A2G96_21975: flagellar biosynthesis protein FlgI [K02394]
  flgJ (A2G96_21980): flagellar biosynthesis protein FlgJ [K02395]
  A2G96_21985: flagellar biosynthesis protein FlgK [K02396]
  A2G96_21990: flagellar biosynthesis protein FlgL [K02397]
  A2G96_29915: flagellin [K02406]
  A2G96_29925: flagellar hook protein [K02407]
  A2G96_29930: flagellar protein FliS [K02422]
  A2G96_29935: flagellar assembly protein FliT [K02423]
  A2G96_21790: flagellar motor stator protein MotA [K02556]
  motB (A2G96_21795): flagellar motor protein MotB [K02557]
  A2G96_21930: flagellar biosynthesis anti-sigma factor FlgM [K02398]
  A2G96_21925: flagellar biosynthesis protein FlgN [K02399]
  A2G96_04990: cysteine ABC transporter substrate-binding protein [K02424]
  A2G96_17265: RNA polymerase sigma factor RpoD [K03086]
  A2G96_11150: RNA polymerase sigma factor RpoD [K03086]
  A2G96_21780: flagellar transcriptional activator FlhD [K02403]
  A2G96_25690: transcriptional regulator [K02403]
  A2G96_21785: transcriptional regulator FlhC [K02402]
  A2G96_28090: transcriptional regulator FlhC [K02402]
  A2G96_03060: RNA polymerase sigma-54 factor [K03092]
  A2G96_21905: RNA polymerase sigma factor FliA [K02405]

This pathway is Flagellar assembly - Cupriavidus nantongensis.
KEGG pathway cnan02040
Class: Cellular Processes > Cell motility

Related pathways
  Bacterial chemotaxis; Bacterial secretion system
